MapMan bin: Protein modification > cysteine disulfide formation > chloroplast
Species: Acer truncatum
Database: MapMan bin assignment (PLAZA 5.0)
Identifier: 18.12.2
Parent bin: Protein modification > cysteine disulfide formation
Child terms with annotated genes: Protein modification > cysteine disulfide formation > chloroplast > thiol-disulfide oxidoreductase (LTO1) (1); Protein modification > cysteine disulfide formation > chloroplast > protein disulfide isomerase (LQY1) (1); Protein modification > cysteine disulfide formation > chloroplast > protein disulfide isomerase (SCO2/CYO1) (1)

Protein modification > cysteine disulfide formation > chloroplast > thiol-disulfide oxidoreductase (LTO1) (1):
- Atru.chr3.926

Protein modification > cysteine disulfide formation > chloroplast > protein disulfide isomerase (LQY1) (1):
Atru.chr13.311

Protein modification > cysteine disulfide formation > chloroplast > protein disulfide isomerase (SCO2/CYO1) (1):
- Atru.chr5.2709
